Organism: Pseudomonas abietaniphila. Proteins placed by automatic annotation (unreviewed entries).

Sub-pathway: heme O from protoheme
Step 1 of 1: heme o synthase (EC 2.5.1.141). Genes: cyoE (SAMN05216605_11373, A0A1G8KEM4), cyoE (SAMN05216605_11885, A0A1G8P5Y4)
  heme b + (2E,6E)-farnesyl diphosphate + H2O = Fe(II)-heme o + diphosphate [RHEA:28070]

Pathway: heme O biosynthesis (porphyrin-containing compound metabolism) in Pseudomonas abietaniphila.
